Biosynthesis of various plant secondary metabolites - Massilia forsythiae
KEGG pathway mfy00999
Organism: Massilia forsythiae (Prokaryotes > Bacteria > Betaproteobacteria > Massilia)
Projected from a reference pathway through KEGG orthologs, so not all of it need apply to this organism.
Only part of this genome's gene assignments is listed here.
Class: Metabolism > Biosynthesis of other secondary metabolites

Reactions
- L-Methionine => S-Adenosyl-L-methionine. Orthophosphate + Diphosphate + S-Adenosyl-L-methionine <=> ATP + L-Methionine + H2O (R00177, EC 2.5.1.6). Catalysed by S-adenosylmethionine synthetase: HH212_06880.
- cis-beta-D-Glucosyl-2-hydroxycinnamate => cis-2-Hydroxycinnamate. cis-beta-D-Glucosyl-2-hydroxycinnamate + H2O <=> cis-2-Hydroxycinnamate + D-Glucose (R04998, EC 3.2.1.21). Catalysed by beta-glucosidase: HH212_06810, HH212_20310, HH212_20935; beta-glucosidase: HH212_24535.
- 3-Dehydroshikimate => 3,5-Dehydroshikimate. 3-Dehydroshikimate + NADP+ <=> 3,5-Dehydroshikimate + NADPH + H+ (R12885, EC 1.1.1.25). Catalysed by shikimate dehydrogenase: aroE (HH212_11660), aroE (HH212_20190).
